Lipid metabolism > lipid degradation > fatty acid degradation > alpha-oxidation
Magnolia biondii, MapMan bin assignment (PLAZA 5.0)

Identifier: 5.7.3.4
Parent bin: Lipid metabolism > lipid degradation > fatty acid degradation
Child terms with annotated genes: Lipid metabolism > lipid degradation > fatty acid degradation > alpha-oxidation > alpha dioxygenase (5)

Lipid metabolism > lipid degradation > fatty acid degradation > alpha-oxidation > alpha dioxygenase (5):
MBI16_g18975_MAGBIO, MBI16_g18977_MAGBIO, MBI16_g18980_MAGBIO, MBI16_g47812_MAGBIO, MBI16_g47878_MAGBIO
